EMBL GEMs Thermoanaerobacter italicus Ab9: Reactions with no subsystem
Organism: Thermoanaerobacter italicus Ab9
14 reactions and 13 genes.

- Acetaldehyde + H+ + NADPH → Ethanol + NADP+ in the cytosol. Alcohol dehydrogenase (ethanol, NADP) (EC 1.1.1.71), encoded by WP_012996081.1.
- L-Homocysteine + L-Serine → H2O + L Cystathionine in the cytosol. Cystathionine b synthase, no gene assigned.
- H2O + L Cystathionine → 2-Oxobutanoate + L-Cysteine + Ammonium in the cytosol. Cystathionine g lyase, encoded by WP_012995424.1.
- L-Cysteine + H+ + NADPH → L-Alanine + Hydrogen sulfide + NADP+ in the cytosol. Cysteine lyase (nadph), encoded by WP_012996270.1.
- 0.000215957 10-Formyltetrahydrofolate + 0.497466 L-Alanine + 0.000215957 S-Adenosyl-L-methionine + 0.286451 L-Arginine + 0.233442 L-Asparagine + 0.233442 L-Aspartate + 52.4155 ATP + 0.00504062 Calcium + 0.00504062 Chloride + 0.000557809 CoA + 9.68419e-05 Co2+ + 0.129292 CTP + 0.000686609 Cu2+ + 0.0886878 L-Cysteine + 0.0253397 DATP + 0.0261638 DCTP + 0.0261638 DGTP + 0.0253397 DTTP + 0.000215957 FAD + 0.00650293 Fe2+ + 0.00756142 Fe3+ + 0.254849 L-Glutamine + 0.254849 L-Glutamate + 0.59329 Glycine + 0.208303 GTP + 47.0666 H2O + 0.0917461 L-Histidine + 0.281354 L-Isoleucine + 0.189029 Potassium + 0.436303 L-Leucine + 0.332324 L-Lysine + 0.148832 L-Methionine + 0.00840103 Magnesium + 0.000215957 5,10-Methylenetetrahydrofolate + 0.000669178 Mn2+ + 9.68419e-05 Menaquinol 8 + 0.00177318 NAD+ + 0.000432883 NADP+ + 0.179414 L-Phenylalanine + 0.214074 L-Proline + 0.000215957 Pyridoxal 5'-phosphate + 0.000215957 Riboflavin + 0.208977 L-Serine + 0.004201 Sulfate + 0.000215957 5,6,7,8-Tetrahydrofolate + 0.000215957 Thiamine diphosphate + 0.245675 L-Threonine + 0.0550478 L-Tryptophan + 0.133541 L-Tyrosine + 0.0968419 Undecaprenyl-diphospho-N-acetylmuramoyl-(N-acetylglucosamine)-L-ala-D-glu-meso-2,6-diaminopimeloyl-D-ala-D-ala + 0.139553 UTP + 0.409798 L-Valine + 0.000330231 Zinc → 52.2462 ADP + 52.2462 H+ + 52.242 Phosphate + 0.749462 Diphosphate in the cytosol. Biomass reaction, no gene assigned.
- 2 Reduced glutathione + S-Sulfo-L-cysteine ⇌ L-Cysteine + Oxidized glutathione + H+ + Sulfite in the cytosol. SCYSSL, no gene assigned.
- 8 H+ + Sulfite + 3 Ferredoxin (reduced form 4:2) → 3 H2O + Hydrogen sulfide + 3 Ferredoxin (oxidized form 4:2) in the cytosol. Sulfite reductase (ferredoxin dependent), encoded by WP_012994473.1 and WP_012994474.1.
- CoA + Pyruvate + Ferredoxin (oxidized form 4:2) ⇌ Acetyl-CoA + CO2 + H+ + Ferredoxin (reduced form 4:2) in the cytosol. Pyruvate synthase, encoded by WP_012994546.1.
- H+ + NADH + 2 NADP+ + Ferredoxin (reduced form 4:2) → NAD+ + 2 NADPH + Ferredoxin (oxidized form 4:2) in the cytosol. Ferredoxin : nadp reductase, encoded by WP_012994676.1.
- Glutaredoxin (oxidized) + 2 Reduced glutathione → Glutaredoxin (reduced) + Oxidized glutathione in the cytosol. Glutaredoxin reductase (EC 1.8.4.2), encoded by WP_012996191.1.
- 5-Formamido-1-(5-phospho-D-ribosyl)imidazole-4-carboxamide → H2O + IMP in the cytosol. IMP cyclohydrolase (EC 3.5.4.10), encoded by WP_012994697.1.
- H+ + NADH + O2 → Hydrogen peroxide + NAD+ in the cytosol. NADH oxidase (EC 1.6.3.3), encoded by WP_012995761.1 and WP_012995762.1.
- 3-Phospho-D-glyceroyl phosphate + ADP ⇌ 3-Phospho-D-glycerate + ATP in the cytosol. Phosphoglycerate kinase, encoded by WP_012995536.1.
- 3-Phospho-D-glycerate ⇌ D-Glycerate 2-phosphate in the cytosol. Phosphoglycerate mutase (EC 5.4.2.12), encoded by WP_012995534.1.

Genes: WP_012996081.1, WP_012996270.1, WP_012995424.1, WP_012994676.1, WP_012996191.1, WP_012994697.1, WP_012995761.1, WP_012995762.1, WP_012995536.1, WP_012995534.1, WP_012994546.1, WP_012994473.1, WP_012994474.1